A KEGG organism pathway
Organism: Microbacterium testaceum (Prokaryotes > Bacteria > Actinomycetota > Microbacterium)
Genes are placed on KEGG's reference pathway by orthology. The organism may not use every step.

[Reaction sequence 1 (genes listed for only part of it)]
1. L-Leucine <=> 4-Methyl-2-oxopentanoate. L-Leucine + 2-Oxoglutarate <=> 4-Methyl-2-oxopentanoate + L-Glutamate (R01090, EC 2.6.1.42). Catalysed by branched-chain amino acid aminotransferase: ilvE (MTES_3205).
2. 4-Methyl-2-oxopentanoate + Enzyme N6-(lipoyl)lysine => [Dihydrolipoyllysine-residue (2-methylpropanoyl)transferase] S-(3-methylbutanoyl)dihydrolipoyllysine. 4-Methyl-2-oxopentanoate + Thiamin diphosphate <=> 3-Methyl-1-hydroxybutyl-ThPP + CO2 (R07601, EC 1.2.4.4). Catalysed by 2-oxoisovalerate dehydrogenase E1 component subunit alpha: pdhA (MTES_1661), MTES_3614; 2-oxoisovalerate dehydrogenase E1 component subunit beta: pdhB (MTES_1662), MTES_3613. Then: 3-Methyl-1-hydroxybutyl-ThPP + Enzyme N6-(lipoyl)lysine <=> [Dihydrolipoyllysine-residue (2-methylpropanoyl)transferase] S-(3-methylbutanoyl)dihydrolipoyllysine + Thiamin diphosphate (R07602, EC 1.2.4.4). Catalysed by 2-oxoisovalerate dehydrogenase E1 component subunit alpha: pdhA, MTES_3614; 2-oxoisovalerate dehydrogenase E1 component subunit beta: pdhB, MTES_3613.
3. [Dihydrolipoyllysine-residue (2-methylpropanoyl)transferase] S-(3-methylbutanoyl)dihydrolipoyllysine => 3-Methylbutanoyl-CoA + Enzyme N6-(dihydrolipoyl)lysine. 3-Methylbutanoyl-CoA + Enzyme N6-(dihydrolipoyl)lysine <=> CoA + [Dihydrolipoyllysine-residue (2-methylpropanoyl)transferase] S-(3-methylbutanoyl)dihydrolipoyllysine (R04097, EC 2.3.1.168). Catalysed by 2-oxoisovalerate dehydrogenase E2 component (dihydrolipoyl transacylase): pdhC (MTES_1663), MTES_3612.
4. Enzyme N6-(dihydrolipoyl)lysine => Enzyme N6-(lipoyl)lysine. Enzyme N6-(dihydrolipoyl)lysine + NAD+ <=> Enzyme N6-(lipoyl)lysine + NADH + H+ (R07618, EC 1.8.1.4). Catalysed by dihydrolipoyl dehydrogenase: MTES_0129, MTES_3458.
5. From the product of step 3: 3-Methylbutanoyl-CoA => 3-Methylcrotonyl-CoA. Reaction R04095. No gene is listed for this step.
6. 3-Methylcrotonyl-CoA => 3-Methylglutaconyl-CoA. ATP + 3-Methylcrotonyl-CoA + HCO3- <=> ADP + Orthophosphate + 3-Methylglutaconyl-CoA (R04138, EC 6.4.1.4). Catalysed by 3-methylcrotonyl-CoA carboxylase alpha subunit: MTES_1634; 3-methylcrotonyl-CoA carboxylase beta subunit: MTES_1633.
7. 3-Methylglutaconyl-CoA <=> (S)-3-Hydroxy-3-methylglutaryl-CoA. Reaction R02085. No gene is listed for this step.
8. (S)-3-Hydroxy-3-methylglutaryl-CoA => Acetoacetate. Reaction R01360. No gene is listed for this step.

[Further reactions]
- Propanoyl-CoA => (S)-Methylmalonyl-CoA. ATP + Propanoyl-CoA + HCO3- <=> ADP + Orthophosphate + (S)-Methylmalonyl-CoA (R01859, EC 6.4.1.3). Catalysed by propionyl-CoA carboxylase beta subunit: pccB (MTES_0590); acetyl-CoA/propionyl-CoA/long-chain acyl-CoA carboxylase, biotin carboxylase, biotin carboxyl carrier protein: accC (MTES_0597).
- L-Leucine <=> 4-Methyl-2-oxopentanoate. L-Leucine + H2O + NAD+ <=> 4-Methyl-2-oxopentanoate + Ammonia + NADH + H+ (R01088, EC 1.4.1.9). Catalysed by leucine dehydrogenase: MTES_2824.
- 3-Methyl-2-oxobutanoic acid + Thiamin diphosphate => 2-Methyl-1-hydroxypropyl-ThPP. 3-Methyl-2-oxobutanoic acid + Thiamin diphosphate <=> 2-Methyl-1-hydroxypropyl-ThPP + CO2 (R07599, EC 1.2.4.4). Catalysed by 2-oxoisovalerate dehydrogenase E1 component subunit alpha: pdhA, MTES_3614; 2-oxoisovalerate dehydrogenase E1 component subunit beta: pdhB, MTES_3613.
- 2-Methyl-1-hydroxypropyl-ThPP + Enzyme N6-(lipoyl)lysine <=> [Dihydrolipoyllysine-residue (2-methylpropanoyl)transferase] S-(2-methylpropanoyl)dihydrolipoyllysine + Thiamin diphosphate (R07600, EC 1.2.4.4). Catalysed by 2-oxoisovalerate dehydrogenase E1 component subunit alpha: pdhA, MTES_3614; 2-oxoisovalerate dehydrogenase E1 component subunit beta: pdhB, MTES_3613.
- (S)-3-Methyl-2-oxopentanoic acid + Thiamin diphosphate => 2-Methyl-1-hydroxybutyl-ThPP. (S)-3-Methyl-2-oxopentanoic acid + Thiamin diphosphate <=> 2-Methyl-1-hydroxybutyl-ThPP + CO2 (R07603, EC 1.2.4.4). Catalysed by 2-oxoisovalerate dehydrogenase E1 component subunit alpha: pdhA, MTES_3614; 2-oxoisovalerate dehydrogenase E1 component subunit beta: pdhB, MTES_3613.
- Enzyme N6-(lipoyl)lysine + 2-Methyl-1-hydroxybutyl-ThPP => [Dihydrolipoyllysine-residue (2-methylpropanoyl)transferase] S-(2-methylbutanoyl)dihydrolipoyllysine + Thiamin diphosphate. 2-Methyl-1-hydroxybutyl-ThPP + Enzyme N6-(lipoyl)lysine <=> [Dihydrolipoyllysine-residue (2-methylpropanoyl)transferase] S-(2-methylbutanoyl)dihydrolipoyllysine + Thiamin diphosphate (R07604, EC 1.2.4.4). Catalysed by 2-oxoisovalerate dehydrogenase E1 component subunit alpha: pdhA, MTES_3614; 2-oxoisovalerate dehydrogenase E1 component subunit beta: pdhB, MTES_3613.
- [Dihydrolipoyllysine-residue (2-methylpropanoyl)transferase] S-(2-methylbutanoyl)dihydrolipoyllysine => (S)-2-Methylbutanoyl-CoA + Enzyme N6-(dihydrolipoyl)lysine. (S)-2-Methylbutanoyl-CoA + Enzyme N6-(dihydrolipoyl)lysine <=> CoA + [Dihydrolipoyllysine-residue (2-methylpropanoyl)transferase] S-(2-methylbutanoyl)dihydrolipoyllysine (R03174, EC 2.3.1.168). Catalysed by 2-oxoisovalerate dehydrogenase E2 component (dihydrolipoyl transacylase): pdhC, MTES_3612.
- (S)-2-Methylbutanoyl-CoA => 2-Methylbut-2-enoyl-CoA. (S)-2-Methylbutanoyl-CoA + Acceptor <=> 2-Methylbut-2-enoyl-CoA + Reduced acceptor (R03172, EC 1.3.8.5). Catalysed by short-chain 2-methylacyl-CoA dehydrogenase: fadE19 (MTES_3611).
- 2-Methylbut-2-enoyl-CoA => (2S,3S)-3-Hydroxy-2-methylbutanoyl-CoA. (2S,3S)-3-Hydroxy-2-methylbutanoyl-CoA <=> 2-Methylbut-2-enoyl-CoA + H2O (R04204, EC 4.2.1.17). Catalysed by enoyl-CoA hydratase: echA8_1 (MTES_1935).
- 2-Methylacetoacetyl-CoA => Propanoyl-CoA + Acetyl-CoA. Propanoyl-CoA + Acetyl-CoA <=> CoA + 2-Methylacetoacetyl-CoA (R00927, EC 2.3.1.16). Catalysed by acetyl-CoA acyltransferase: atoB (MTES_3479).
- Acetyl-CoA <=> Acetoacetyl-CoA. 2 Acetyl-CoA <=> CoA + Acetoacetyl-CoA (R00238, EC 2.3.1.16, 2.3.1.9). Catalysed by acetyl-CoA C-acetyltransferase: MTES_1930, yhfS (MTES_1943), MTES_3189; acetyl-CoA acyltransferase: atoB.
- [Dihydrolipoyllysine-residue (2-methylpropanoyl)transferase] S-(2-methylpropanoyl)dihydrolipoyllysine => 2-Methylpropanoyl-CoA + Enzyme N6-(dihydrolipoyl)lysine. 2-Methylpropanoyl-CoA + Enzyme N6-(dihydrolipoyl)lysine <=> CoA + [Dihydrolipoyllysine-residue (2-methylpropanoyl)transferase] S-(2-methylpropanoyl)dihydrolipoyllysine (R02662, EC 2.3.1.168). Catalysed by 2-oxoisovalerate dehydrogenase E2 component (dihydrolipoyl transacylase): pdhC, MTES_3612.
- 2-Methylpropanoyl-CoA => 2-Methylprop-2-enoyl-CoA. 2-Methylpropanoyl-CoA + Acceptor <=> 2-Methylprop-2-enoyl-CoA + Reduced acceptor (R02661, EC 1.3.8.5). Catalysed by short-chain 2-methylacyl-CoA dehydrogenase: fadE19.
- 2-Methylprop-2-enoyl-CoA => (S)-3-Hydroxyisobutyryl-CoA. 2-Methylprop-2-enoyl-CoA + H2O <=> (S)-3-Hydroxyisobutyryl-CoA (R04224, EC 4.2.1.17). Catalysed by enoyl-CoA hydratase: echA8_1.
- 3-Methylcrotonyl-CoA <=> 3-Hydroxyisovaleryl-CoA. 3-Hydroxyisovaleryl-CoA <=> 3-Methylcrotonyl-CoA + H2O (R04137, EC 4.2.1.17). Catalysed by enoyl-CoA hydratase: echA8_1.
- Acetoacetate <=> Acetoacetyl-CoA. Succinyl-CoA + Acetoacetate <=> Succinate + Acetoacetyl-CoA (R00410, EC 2.8.3.5). Catalysed by 3-oxoacid CoA-transferase subunit A: MTES_3187; 3-oxoacid CoA-transferase subunit B: MTES_3188.
- L-Valine <=> 3-Methyl-2-oxobutanoic acid. L-Valine + 2-Oxoglutarate <=> 3-Methyl-2-oxobutanoic acid + L-Glutamate (R01214, EC 2.6.1.42). Catalysed by branched-chain amino acid aminotransferase: ilvE.
- L-Valine <=> 3-Methyl-2-oxobutanoic acid. L-Valine + H2O + NAD+ <=> 3-Methyl-2-oxobutanoic acid + Ammonia + NADH + H+ (R01434, EC 1.4.1.9). Catalysed by leucine dehydrogenase: MTES_2824.
- 2-Methyl-3-oxopropanoate => Propanoyl-CoA. 2-Methyl-3-oxopropanoate + CoA + NAD+ <=> Propanoyl-CoA + CO2 + NADH + H+ (R00922, EC 1.2.1.27). Catalysed by malonate-semialdehyde dehydrogenase (acetylating) / methylmalonate-semialdehyde dehydrogenase: MTES_0143.
- L-Isoleucine <=> (S)-3-Methyl-2-oxopentanoic acid. L-Isoleucine + 2-Oxoglutarate <=> (S)-3-Methyl-2-oxopentanoic acid + L-Glutamate (R02199, EC 2.6.1.42). Catalysed by branched-chain amino acid aminotransferase: ilvE.
- L-3-Aminoisobutanoate <=> (S)-Methylmalonate semialdehyde. L-3-Aminoisobutanoate + 2-Oxoglutarate <=> (S)-Methylmalonate semialdehyde + L-Glutamate (R04188, EC 2.6.1.22). Catalysed by 4-aminobutyrate aminotransferase / (S)-3-amino-2-methylpropionate transaminase / 5-aminovalerate transaminase: gabT (MTES_2457).

Name of this pathway: Valine, leucine and isoleucine degradation - Microbacterium testaceum
KEGG pathway mts00280
Class: Metabolism > Amino acid metabolism
